# Cationic antimicrobial peptide (CAMP) resistance - Caldimicrobium thiodismutans
KEGG pathway cthi01503
Organism: Caldimicrobium thiodismutans (Prokaryotes > Bacteria > Thermodesulfobacteriota > Caldimicrobium)
Genes are placed on KEGG's reference pathway by orthology. The organism may not use every step.
Class: Human Diseases > Drug resistance: antimicrobial

Interactions and regulation (reference wiring, genes placed by orthology):
  Key: -> activation, -| inhibition, => induced expression, =| repressed expression, --- binding, -+- dissociation, ..> indirect effect, -/- lost interaction, ... state change.
  THC_1537 [lpxA] -> KDO2-lipid A

Genes:
  THC_0960: cell wall hydrolase/autolysin [K01448; EC 3.5.1.28]
  THC_1080: serine protease [K04771; EC 3.4.21.107]
  THC_0701: hypothetical protein [K12340]
  THC_0101: hypothetical protein [K12340]
  THC_1537: acyl-ACP--UDP-N-acetylglucosamine O-acyltransferase [K00677; EC 2.3.1.129]
